Pyrimidine degradation in Pigmentibacter JX0631

Genome GCF_029873255.1 (Bdellovibrionota); 3 of 7 orthologous groups present.

- RidA, Enamine deaminase RidA (COG0251; EC 3.5.99.10): QEJ31_RS10255 (WP_280589855.1, 124 aa), QEJ31_RS10510 (WP_280589947.1, 134 aa)
  (1) 2-iminobutanoate + H2O = 2-oxobutanoate + NH4(+). (2) 2-iminopropanoate + H2O = pyruvate + NH4(+)
- NfnB, Malonic semialdehyde reductase (COG0778; EC 1.1.1.298): QEJ31_RS12430 (WP_280590565.1, 204 aa)
  3-hydroxypropanoate + NADP(+) = 3-oxopropanoate + NADPH + H(+)
- YdfG, 3-hydroxy acid dehydrogenase (COG4221; 1.1.1.298;EC 1.1.1.381): QEJ31_RS12600 (WP_280590617.1, 268 aa)
  3-hydroxypropanoate + NADP(+) = 3-oxopropanoate + NADPH + H(+); L-allo-threonine + NADP(+) = aminoacetone + CO2 + NADPH
Not found in this genome: SsuD (COG2141), PncA (COG1335), RutF (COG1853), UraA (COG2233)
